Organism: Elaeis guineensis
Source: MapMan bin assignment (PLAZA 5.0)

Genes assigned to this bin (5):
p5.00_sc00001_p0599, p5.00_sc00034_p0015, p5.00_sc00051_p0089, p5.00_sc00058_p0116, p5.00_sc05279_p0001

MapMan bin: Redox homeostasis > ascorbate-based redox regulation > ascorbate metabolism > L-galactose biosynthesis pathway > GDP-L-galactose phosphorylase (VTC2/5)
Identifier: 10.5.6.1.5
Parent bin: Redox homeostasis > ascorbate-based redox regulation > ascorbate metabolism > L-galactose biosynthesis pathway
